RNA biosynthesis > DNA-dependent RNA polymerase complexes > RNA polymerase V complex
Marchantia polymorpha, MapMan bin assignment (MapMan store resource 538)

Identifier: 15.1.5
Parent bin: RNA biosynthesis > DNA-dependent RNA polymerase complexes
Child terms with annotated genes: RNA biosynthesis > DNA-dependent RNA polymerase complexes > RNA polymerase V complex > subunit NRPE1 (2); RNA biosynthesis > DNA-dependent RNA polymerase complexes > RNA polymerase V complex > subunit NRPE2 (1); RNA biosynthesis > DNA-dependent RNA polymerase complexes > RNA polymerase V complex > subunit NRPE3 (2); RNA biosynthesis > DNA-dependent RNA polymerase complexes > RNA polymerase V complex > subunit NRPE5 (1); RNA biosynthesis > DNA-dependent RNA polymerase complexes > RNA polymerase V complex > subunit NRPE7 (1); RNA biosynthesis > DNA-dependent RNA polymerase complexes > RNA polymerase V complex > subunit NRPE9 (3); RNA biosynthesis > DNA-dependent RNA polymerase complexes > RNA polymerase V complex > subunit NRPE11 (1)

RNA biosynthesis > DNA-dependent RNA polymerase complexes > RNA polymerase V complex > subunit NRPE1 (2):
mapoly0104s0044, mapoly0004s0120

RNA biosynthesis > DNA-dependent RNA polymerase complexes > RNA polymerase V complex > subunit NRPE2 (1):
mapoly0058s0108

RNA biosynthesis > DNA-dependent RNA polymerase complexes > RNA polymerase V complex > subunit NRPE3 (2):
mapoly0027s0025, mapoly0084s0037

RNA biosynthesis > DNA-dependent RNA polymerase complexes > RNA polymerase V complex > subunit NRPE5 (1):
- mapoly0051s0089

RNA biosynthesis > DNA-dependent RNA polymerase complexes > RNA polymerase V complex > subunit NRPE7 (1):
mapoly0055s0101

RNA biosynthesis > DNA-dependent RNA polymerase complexes > RNA polymerase V complex > subunit NRPE9 (3):
mapoly0020s0069 mapoly0028s0097 mapoly0087s0071

RNA biosynthesis > DNA-dependent RNA polymerase complexes > RNA polymerase V complex > subunit NRPE11 (1):
- mapoly0064s0055
